Protein homeostasis > proteolysis > metallopeptidase activities > FtsH endopeptidase activities
Manihot esculenta, MapMan bin assignment (MapMan store resource 540)

Identifier: 19.4.5.8
Parent bin: Protein homeostasis > proteolysis > metallopeptidase activities
Child terms with annotated genes: Protein homeostasis > proteolysis > metallopeptidase activities > FtsH endopeptidase activities > FtsH mitochondrial protease complexes (6); Protein homeostasis > proteolysis > metallopeptidase activities > FtsH endopeptidase activities > FtsH plastidial protease complexes (6)

Protein homeostasis > proteolysis > metallopeptidase activities > FtsH endopeptidase activities > FtsH mitochondrial protease complexes (6):
- LOC110603725 (ATP-dependent zinc metalloprotease FTSH 4, mitochondrial)
- LOC110605368 (prohibitin-3, mitochondrial)
- LOC110611215 (ATP-dependent zinc metalloprotease FTSH 4, mitochondrial)
- LOC110617570 (ATP-dependent zinc metalloprotease FTSH 11, chloroplastic/mitochondrial)
- LOC110622210 (ATP-dependent zinc metalloprotease FTSH 10, mitochondrial)
- LOC110622662 (ATP-dependent zinc metalloprotease FTSH 8, mitochondrial)

Protein homeostasis > proteolysis > metallopeptidase activities > FtsH endopeptidase activities > FtsH plastidial protease complexes (6):
LOC110609875, LOC110615695, LOC110610088, LOC110615978, LOC110606523, LOC110608629
